Organism: Flagellimonas hymeniacidonis. Proteins placed by automatic annotation (unreviewed entries).

Sub-pathway: IMP from 5-formamido-1-(5-phospho-D-ribosyl)imidazole-4-carboxamide
Step 1 of 1: IMP cyclohydrolase (EC 3.5.4.10); phosphoribosylaminoimidazolecarboxamide formyltransferase (EC 2.1.2.3). Genes: purH (FVB32_07900, A0A5C8V7T2)
  IMP + H2O = 5-formamido-1-(5-phospho-D-ribosyl)imidazole-4-carboxamide [RHEA:18445]
  (6R)-10-formyltetrahydrofolate + 5-amino-1-(5-phospho-beta-D-ribosyl)imidazole-4-carboxamide = 5-formamido-1-(5-phospho-D-ribosyl)imidazole-4-carboxamide + (6S)-5,6,7,8-tetrahydrofolate [RHEA:22192]

Sub-pathway: N(1)-(5-phospho-D-ribosyl)glycinamide from 5-phospho-alpha-D-ribose 1-diphosphate
Step 2 of 2: phosphoribosylamine--glycine ligase (EC 6.3.4.13). Genes: purD (FVB32_04815, A0A5C8V895)
  5-phospho-beta-D-ribosylamine + glycine + ATP = N(1)-(5-phospho-beta-D-ribosyl)glycinamide + ADP + phosphate + H(+) [RHEA:17453]

Sub-pathway: N(2)-formyl-N(1)-(5-phospho-D-ribosyl)glycinamide from N(1)-(5-phospho-D-ribosyl)glycinamide (10-formyl THF route)
Step 1 of 1: phosphoribosylglycinamide formyltransferase 1 (EC 2.1.2.2). Genes: purN (FVB32_06105, A0A5C8V809)
  N(1)-(5-phospho-beta-D-ribosyl)glycinamide + (6R)-10-formyltetrahydrofolate = N(2)-formyl-N(1)-(5-phospho-beta-D-ribosyl)glycinamide + (6S)-5,6,7,8-tetrahydrofolate + H(+) [RHEA:15053]

Sub-pathway: 5-amino-1-(5-phospho-D-ribosyl)imidazole from N(2)-formyl-N(1)-(5-phospho-D-ribosyl)glycinamide
Step 1 of 2: phosphoribosylformylglycinamidine synthase (EC 6.3.5.3). Genes: purL (FVB32_12120, A0A5C8V1T3)
  N(2)-formyl-N(1)-(5-phospho-beta-D-ribosyl)glycinamide + L-glutamine + ATP + H2O = 2-formamido-N(1)-(5-O-phospho-beta-D-ribosyl)acetamidine + L-glutamate + ADP + phosphate + H(+) [RHEA:17129]
Step 2 of 2: phosphoribosylformylglycinamidine cyclo-ligase (EC 6.3.3.1). Genes: FVB32_10460 (A0A5C8V071)
  2-formamido-N(1)-(5-O-phospho-beta-D-ribosyl)acetamidine + ATP = 5-amino-1-(5-phospho-beta-D-ribosyl)imidazole + ADP + phosphate + H(+) [RHEA:23032]

Sub-pathway: 5-amino-1-(5-phospho-D-ribosyl)imidazole-4-carboxylate from 5-amino-1-(5-phospho-D-ribosyl)imidazole (N5-CAIR route)
Step 1 of 2: 5-(carboxyamino)imidazole ribonucleotide synthase (EC 6.3.4.18). Genes: purK (FVB32_09135, A0A5C8V2P9)
  5-amino-1-(5-phospho-beta-D-ribosyl)imidazole + hydrogencarbonate + ATP = 5-carboxyamino-1-(5-phospho-D-ribosyl)imidazole + ADP + phosphate + 2 H(+) [RHEA:19317]
Step 2 of 2: 5-(carboxyamino)imidazole ribonucleotide mutase (EC 5.4.99.18). Genes: purE (FVB32_09125, A0A5C8V1I5)
  5-carboxyamino-1-(5-phospho-D-ribosyl)imidazole + H(+) = 5-amino-1-(5-phospho-D-ribosyl)imidazole-4-carboxylate [RHEA:13193]

Sub-pathway: 5-amino-1-(5-phospho-D-ribosyl)imidazole-4-carboxamide from 5-amino-1-(5-phospho-D-ribosyl)imidazole-4-carboxylate
Step 1 of 2: phosphoribosylaminoimidazolesuccinocarboxamide synthase (EC 6.3.2.6). Genes: purC (FVB32_15395, A0A5C8V341)
  5-amino-1-(5-phospho-D-ribosyl)imidazole-4-carboxylate + L-aspartate + ATP = (2S)-2-[5-amino-1-(5-phospho-beta-D-ribosyl)imidazole-4-carboxamido]succinate + ADP + phosphate + 2 H(+) [RHEA:22628]
Step 2 of 2: adenylosuccinate lyase (EC 4.3.2.2). Genes: purB (FVB32_12440, A0A5C8V4D5)
  N(6)-(1,2-dicarboxyethyl)-AMP = fumarate + AMP [RHEA:16853]
  (2S)-2-[5-amino-1-(5-phospho-beta-D-ribosyl)imidazole-4-carboxamido]succinate = 5-amino-1-(5-phospho-beta-D-ribosyl)imidazole-4-carboxamide + fumarate [RHEA:23920]

Sub-pathway: formate from 10-formyl-5,6,7,8-tetrahydrofolate
Step 1 of 1: formyltetrahydrofolate deformylase (EC 3.5.1.10). Genes: purU (FVB32_10525, A0A5C8UZT0)
  (6R)-10-formyltetrahydrofolate + H2O = (6S)-5,6,7,8-tetrahydrofolate + formate + H(+) [RHEA:19833]

Pathway: IMP biosynthesis via de novo pathway (purine metabolism) in Flagellimonas hymeniacidonis.
